Worm-GEM: Sphingolipid metabolism
Organism: Caenorhabditis elegans
77 reactions and 54 genes.

1. acyl-CoA:sphingosine N-acyltransferase (MAR00733), EC 3.5.1.23
   ceramide pool + CoA + H+ → sphingosine + acyl-CoA pool  (Golgi apparatus)
   Genes: asah-1 or W02F12.2
   Evidence: PMID 16940153

2. ceramide:phosphatidylcholine cholinephosphotransferase (MAR00735), EC 2.7.8.27
   ceramide pool + PC-LD pool → 1,2-diacylglycerol-LD-PC pool + SM pool  (Golgi apparatus)
   Genes: sms-1
   Evidence: PMID 17449912, 14976195, 14685263, 4339164, 4817756

3. Palmitoyl-CoA:L-serine C-palmitoyltransferase (decarboxylating) (MAR00738), EC 2.3.1.50
   H+ + palmitoyl-CoA + serine → 3-dehydrosphinganine + CO2 + CoA  (cytosol)
   Genes: sptl-1 and sptl-2
   Evidence: PMID 17023427, 9363775, 17331073, 11242114, 10722674, 12704216, 1317856

4. Sphinganine:NADP+ 3-oxidoreductase (MAR00741), EC 1.1.1.102
   3-dehydrosphinganine + H+ + NADPH → NADP+ + sphinganine  (cytosol)
   Genes: Y37E11AM.3
   Evidence: PMID 15328338, 1317856

5. ATP:sphinganine 1-phosphotransferase (MAR00744), EC 2.7.1.91
   ATP + sphinganine → ADP + H+ + sphinganine-1-phosphate  (cytosol)
   Genes: sphk-1 or ces-2
   Evidence: PMID 10947957, 10751414, 10802064, 11410609, 2061324

6. 3-sn-phosphatidate phosphohydrolase (MAR00746), EC 3.1.3.4
   H2O + sphinganine-1-phosphate → Pi + sphinganine  (cytosol)
   Genes: plpp-1.1
   Evidence: PMID 12411432, 12815058, 7575445

7. sphingosine N-acyltransferase (sphinganine) (MAR00750), EC 2.3.1.24
   sphinganine + acyl-CoA pool → CoA + dihydroceramide pool + H+  (cytosol)
   Genes: hyl-2 or hyl-1 or lagr-1
   Evidence: PMID 16793762, 16100120, 18165233, 1317856, 9655376

8. dihydroceramide,ferrocytochrome b5:oxygen oxidoreductase (C4-hydroxylating) (MAR00715), EC 1.14.-.-
   dihydroceramide pool + H+ + NADPH + O2 → H2O + NADP+ + phytoceramide pool  (cytosol)
   Genes: ttm-5
   Evidence: PMID 15063729

9. Phytoceramide amidohydrolase (MAR00716), EC 3.5.1.23
   H2O + phytoceramide pool → phytosphingosine + fatty acid pool  (cytosol)
   Genes: asah-1 or W02F12.2
   Evidence: PMID 11356846

10. Sphingosine Kinase 1 (MAR12081), EC 2.7.1.91
   ATP + phytosphingosine → ADP + H+ + Phytosphingosine-1-Phosphate  (cytosol)
   Genes: sphk-1

11. Sphingosine-1-Phosphate Lyase 1 (Phytosphingosine-1-Phosphate, Cytosol) (MAR12111)
   Phytosphingosine-1-Phosphate → ethanolamine-phosphate + 2-Hydroxyhexadecanal  (cytosol)

12. Sphinganine-1-phosphate pamlmitaldehyde-lyase (MAR00748), EC 4.1.2.27
   ethanolamine-phosphate + hexadecanal → sphinganine-1-phosphate  (cytosol)
   Genes: spl-1
   Evidence: PMID 8558101, 11018465, 2061324, 5432798

13. N-acylsphingosine amidohydrolase (MAR00753), EC 3.5.1.23
   dihydroceramide pool + H2O ⇌ sphinganine + fatty acid pool  (cytosol)
   Genes: asah-1 or W02F12.2
   Evidence: PMID 12133002, 4475632, 5810070

14. delta 4-desaturase, sphingolipid (dihydroceramide pool) (MAR00754), EC 1.14.-.-
   dihydroceramide pool + H+ + NADPH + O2 → ceramide pool + 2 H2O + NADP+  (cytosol)
   Genes: ttm-5
   Evidence: PMID 11937514, 9188692, 16137923, 9312549, 9677340, 8449895, 10880336, 10722759

15. ceramide:phosphatidylcholine cholinephosphotransferase (MAR00736), EC 2.7.8.27
   ceramide pool + PC-LD pool → 1,2-diacylglycerol-LD-PC pool + SM pool  (cytosol)
   Genes: sms-1
   Evidence: PMID 17449912, 14685263, 19233134, 4339164, 4817756, 17982138

16. Sphingomyelin cholinephosphohydrolase (MAR00795), EC 3.1.4.12
   H2O + SM pool → ceramide pool + H+ + phosphocholine  (cytosol)
   Genes: T27F6.6 or R05D11.9 or asm-2
   Evidence: PMID 10823942, 12885774, 37279

17. acyl-CoA:sphingosine N-acyltransferase (MAR00758), EC 2.3.1.24
   ceramide pool + CoA + H+ → sphingosine + acyl-CoA pool  (cytosol)
   Genes: hyl-2 or hyl-1 or lagr-1
   Evidence: PMID 17713573, 1317856, 9655376

18. ATP:sphingosine 1-phosphotransferase (MAR00773), EC 2.7.1.91
   ATP + sphingosine → ADP + H+ + sphingosine-1-phosphate  (cytosol)
   Genes: sphk-1 or ces-2
   Evidence: PMID 10947957, 10751414, 10802064, 11410609, 2061324

19. 3-sn-phosphatidate phosphohydrolase (MAR00775), EC 3.1.3.4
   H2O + sphingosine-1-phosphate → Pi + sphingosine  (cytosol)
   Genes: plpp-1.1 or lpin-1
   Evidence: PMID 9705349

20. sphingosine-1-phosphate palmitaldehyde-lyase (phosphoethanolamine-forming) (MAR00779), EC 4.1.2.27
   sphingosine-1-phosphate → ethanolamine-phosphate + hexadecenal  (cytosol)
   Genes: spl-1
   Evidence: PMID 18558101, 11018465, 2061324, 5432798

21. hexadecanal:NADP+ delta2-oxidoreductase (MAR00781), EC 1.3.1.27
   H+ + hexadecenal + NADPH → hexadecanal + NADP+  (cytosol)

22. ATP:ceramide 1-phosphotransferase (MAR00760), EC 2.7.1.138
   ATP + ceramide pool → ADP + ceramide-1P pool + H+  (cytosol)
   Genes: cerk-1
   Evidence: PMID 11956206

23. 3-sn-phosphatidate phosphohydrolase (MAR00767), EC 3.1.3.4
   ceramide-1P pool + H2O → ceramide pool + Pi  (cytosol)
   Genes: plpp-1.1 or plpr-1 or lpin-1
   Evidence: PMID 8403799

24. UDP-glucose:N-acylsphingosine D-glucosyltransferase (MAR00761), EC 2.4.1.80
   ceramide pool + UDP-glucose → glucosylceramide pool + H+ + UDP  (cytosol)
   Genes: cgt-1 or cgt-2
   Evidence: PMID 10856719

25. D-Glucosyl-N-acylsphingosine glucohydrolase (MAR00762), EC 3.2.1.45
   glucosylceramide pool + H2O → ceramide pool + glucose  (cytosol)
   Genes: R08F11.1 or hpo-13 or klo-1
   Evidence: PMID 12133002, 4475632, 5810070

26. Ceramide Diffusion (MAR12040)
   ceramide pool [extracellular] ⇌ ceramide pool [cytosol]

27. SM pool hydrolysis (MAR08245)
   H2O + SM pool → sphingosylphosphorylcholine + fatty acid pool  (cytosol)

28. sphingomyelin phosphodiesterase (sphingosylphosphorylcholine) (MAR08246), EC 3.1.4.12
   H2O + sphingosylphosphorylcholine → H+ + phosphocholine + sphingosine  (cytosol)
   Genes: T27F6.6 or R05D11.9 or asm-2

29. dihydroceramide pool hydroxylation (MAR03238)
   dihydroceramide pool + H+ + NADH + O2 → ceramide pool + 2 H2O + NAD+  (cytosol)
   Evidence: PMID 10722759, 10880336, 11937514, 8449895

30. delta 4-desaturase, sphingolipid (dihydroceramide pool) (MAR08219)
   dihydroceramide pool + NADP+ → ceramide pool + H+ + NADPH  (cytosol)
   Genes: ttm-5

31. delta 4-desaturase, sphingolipid (dihydroceramide pool) (MAR08220)
   dihydroceramide pool + FAD → ceramide pool + FADH2  (cytosol)
   Genes: ttm-5

32. Sphingolipid C-4 Hydroxylase (Des2) (MAR12041)
   dihydroceramide pool + H+ + NADPH + O2 → H2O + NADP+ + Phytoceramide  (cytosol)
   Genes: ttm-5

33. ceramide cholinephosphotransferase (CDP-choline) (MAR00763), EC 2.7.8.3
   CDP-choline + ceramide pool ⇌ CMP + H+ + SM pool  (endoplasmic reticulum)
   Evidence: PMID 10856719, 13610834

34. 3-sn-phosphatidate phosphohydrolase (MAR00783), EC 3.1.3.4
   H2O + sphingosine-1-phosphate → Pi + sphingosine  (extracellular)
   Genes: plpp-1.1
   Evidence: PMID 9705349

35. UDP-GlcNAc:betaGal beta-1,3-N-acetylglucosaminyltransferase (glucosylceramide pool) (MAR08147), EC 2.4.1.-
   glucosylceramide pool + UDP-galactose → H+ + LacCer pool + UDP  (Golgi apparatus)
   Genes: bre-5

36. beta-1,3-N-acetylgalactosaminyltransferase 1 (globoside blood group) (MAR08149), EC 2.4.1.79
   globotriaosylceramide + UDP-N-acetyl-D-galactosamine → globoside + H+ + UDP  (Golgi apparatus)
   Genes: bre-5

37. beta-1,3-galactosyltransferase (globoside) (MAR08150), EC 2.4.1.-
   globoside + UDP-galactose → galactosylgloboside + H+ + UDP  (Golgi apparatus)
   Genes: B0024.15

38. UDP-GlcNAc:betaGal beta-1,3-N-acetylglucosaminyltransferase (G00097) (MAR08151), EC 2.4.1.-
   galactosylgloboside + UDP-N-acetylglucosamine → glcnac-gal-globoside + H+ + UDP  (Golgi apparatus)
   Genes: bre-5

39. glcnac-gal-globoside to gal-glcnac-gal-globoside conversion (MAR08152), EC 2.4.1.-
   glcnac-gal-globoside + UDP-galactose → gal-glcnac-gal-globoside + H+ + UDP  (Golgi apparatus)

40. type 1 galactoside alpha-(1,2)-fucosyltransferase (galactosylgloboside) (MAR08221), EC 2.4.1.69
   galactosylgloboside + GDP-L-fucose → fucosyl-galactosylgloboside + GDP + H+  (Golgi apparatus)
   Genes: B0205.4

41. beta-1,3-galactosyltransferase (GA2) (MAR08166), EC 2.4.1.62
   GA2 + UDP-galactose → GA1 + H+ + UDP  (Golgi apparatus)
   Genes: bre-5

42. GM2alpha to GM1alpha conversion (MAR08173), EC 2.4.1.-
   GM2alpha + UDP-galactose → GM1alpha + H+ + UDP  (Golgi apparatus)

43. beta-1,3-galactosyltransferase (GM2) (MAR08185), EC 2.4.1.62
   GM2 + UDP-galactose → GM1 + H+ + UDP  (Golgi apparatus)
   Genes: bre-5

44. beta-1,3-galactosyltransferase (GD2) (MAR08186), EC 2.4.1.62
   GD2 + UDP-galactose → GD1b + H+ + UDP  (Golgi apparatus)
   Genes: bre-5

45. beta-1,3-galactosyltransferase (GT2) (MAR08187), EC 2.4.1.62
   GT2 + UDP-galactose → GT1c + H+ + UDP  (Golgi apparatus)
   Genes: bre-5

46. alpha-N-acetylgalactosaminidase (alpha-GalNAc-globoside) (MAR08201), EC 3.2.1.49
   alpha-GalNAc-globoside + H2O → globoside + N-acetylgalactosamine  (lysosome)
   Genes: gana-1
   Evidence: PMID 1418679

47. arylsulfatase A (sulfatide galactocerebroside) (MAR08209), EC 3.1.6.8
   H2O + sulfatide galactocerebroside → D-galactosyl-N-acylsphingosine + H+ + sulfate  (lysosome)
   Genes: sul-2

48. D-galactosyl-N-acylsphingosine galactohydrolase (MAR08210), EC 3.2.1.46
   D-galactosyl-N-acylsphingosine + H2O → ceramide pool + galactose  (lysosome)
   Genes: C29E4.10

49. N-Acylsphingosine amidohydrolase (MAR08211), EC 3.5.1.23
   ceramide pool + H2O → sphingosine + fatty acid pool  (lysosome)
   Genes: asah-1

50. Digalactosylceramide galactohydrolase (MAR08217), EC 3.2.1.22
   digalactosylceramide + H2O → D-galactosyl-N-acylsphingosine + galactose  (lysosome)
   Genes: gana-1

51. solute carrier (acetyl-CoA) (MAR08224)
   acetyl-CoA + GD3 → 9-O-acetylated-GD3 + CoA  (cytosol)
   Genes: T26C5.3

52. solute carrier (acetyl-CoA) (MAR08226)
   acetyl-CoA + GD3 → 9-O-acetylated-GD3 + CoA  (Golgi apparatus)
   Genes: T26C5.3

53. solute carrier (acetyl-CoA) (MAR08227)
   acetyl-CoA + GT3 → 9-O-acetylated-GT3 + CoA  (cytosol)
   Genes: T26C5.3

54. solute carrier (acetyl-CoA) (MAR08228)
   acetyl-CoA + GT3 → 9-O-acetylated-GT3 + CoA  (Golgi apparatus)
   Genes: T26C5.3

55. Sphinganine-1-phosphate pamlmitaldehyde-lyase (MAR08237), EC 4.1.2.27
   sphinganine-1-phosphate → ethanolamine-phosphate + hexadecanal  (endoplasmic reticulum)
   Genes: spl-1

56. sphingosine-1-phosphate lyase (sphingosine-1-phosphate) (MAR08238), EC 4.1.2.27
   H2O + sphingosine-1-phosphate → ethanolamine-phosphate + H+ + palmitate  (endoplasmic reticulum)
   Genes: spl-1

57. UDP-glucose:N-acylsphingosine D-glucosyltransferase (MAR08248), EC 2.4.1.80
   ceramide pool + UDP-glucose → glucosylceramide pool + H+ + UDP  (endoplasmic reticulum)
   Genes: cgt-1 or cgt-2

58. glucosylceramide pool to LacCer pool conversion (MAR00765), EC 2.4.1.-
   glucosylceramide pool + UDP-galactose → H+ + LacCer pool + UDP  (endoplasmic reticulum)
   Genes: sqv-3 or pigv-1 or bre-4 or gly-7 or gly-15 or gly-16 or gly-17 or gly-18 or gly-19 or pigm-1 or bre-5 or stt-3 or bus-17 or B0024.15 or ZC250.2 or algn-1
   Evidence: PMID 10856719

59. globotriaosylceramide to galthcrm heparan sulfate conversion (MAR08249), EC 2.4.1.-
   globotriaosylceramide + UDP-galactose → galthcrm heparan sulfate + H+ + UDP  (Golgi apparatus)

60. UDP-GlcNAc:betaGal beta-1,3-N-acetylglucosaminyltransferase (galthcrm heparan sulfate) (MAR08250), EC 2.4.1.-
   galthcrm heparan sulfate + UDP-galactose → galgalthcrm heparan sulfate + H+ + UDP  (Golgi apparatus)
   Genes: bre-5

61. UDP-GlcNAc:betaGal beta-1,3-N-acetylglucosaminyltransferase (MAR08251), EC 2.4.1.-
   galgalthcrm heparan sulfate + UDP-galactose → galgalgalthcrm heparan sulfate + H+ + UDP  (Golgi apparatus)
   Genes: bre-5

62. Beta-Galactosidase, Plasma Membrane (MAR12035), EC 3.2.1.23
   H2O + LacCer pool → galactose + glucosylceramide pool  (extracellular)
   Genes: bgal-1

63. Beta-Glucosidase, Plasma Membrane (Gba2) (MAR12050), EC 3.2.1.45
   glucosylceramide pool + H2O → ceramide pool + glucose  (extracellular)
   Genes: R08F11.1 or hpo-13

64. Sphingomyelin Synthase 2 (MAR12079), EC 2.7.8.27
   ceramide pool + PC-LD pool → 1,2-diacylglycerol-LD-PC pool + SM pool  (extracellular)
   Genes: sms-1

65. Beta-Galactosidase, Lysosomal (MAR12036)
   H2O + Ganglioside Gm1 → galactose + GM2  (lysosome)
   Genes: ctsa-1.1 or ctsa-1.2 or sul-2 or bgal-1 or spp-10 or spp-8

66. Hexosaminidase A, Lysosomal (MAR12061), EC 3.2.1.52
   GM2 + H2O → GM3 + N-acetylgalactosamine  (lysosome)
   Genes: hex-1

67. Beta-Galactosidase, Lysosomal (MAR12037)
   GA1 + H2O → GA2 + galactose  (lysosome)
   Genes: ctsa-1.1 or ctsa-1.2 or sul-2 or bgal-1 or spp-10 or spp-8

68. Hexosaminidase A, Lysosomal Or Hexosaminidase B, Lysosomal (MAR12064), EC 3.2.1.52
   GA2 + H2O → LacCer pool + N-acetylgalactosamine  (lysosome)
   Genes: hex-1

69. beta-D-Galactosyl-1,4-beta-D-glucosylceramide galactohydrolase (MAR00786), EC 3.2.1.23
   H2O + LacCer pool → galactose + glucosylceramide pool  (lysosome)
   Genes: klo-2 and bgal-1 and F40B5.2

70. Beta-Galactosidase, Lysosomal (MAR12038), EC 3.2.1.23
   GD1b + H2O → galactose + GD2  (lysosome)
   Genes: bgal-1

71. Hexosaminidase A, Lysosomal (MAR12062), EC 3.2.1.52
   GD2 + H2O → GD3 + N-acetylgalactosamine  (lysosome)
   Genes: hex-1

72. Beta-Galactosidase Lysosomal (MAR12039), EC 3.2.1.23
   GM1alpha + H2O → galactose + GM2alpha  (lysosome)
   Genes: bgal-1

73. Hexosaminidase A, Plasma Membrane (MAR12063), EC 3.2.1.52
   GM2 + H2O → GM3 + N-acetylgalactosamine  (extracellular)
   Genes: hex-1

74. Sialidase, Plasma Membrane (Neu3) (MAR12069)
   GD1c + H2O → GM1b + N-acetylneuraminate  (extracellular)

75. Sphingomyelin Synthase (MAR12080)
   ceramide pool + PC-LD pool → 1,2-diacylglycerol-LD-PC pool + SM pool  (nucleus)

76. Sphingosine Kinase 2 (MAR12082), EC 2.7.1.91
   ATP + sphingosine → ADP + H+ + sphingosine-1-phosphate  (nucleus)
   Genes: sphk-1

77. Sphingosine Kinase 2 (MAR12083), EC 2.7.1.91
   ATP + sphinganine → ADP + H+ + sphinganine-1-phosphate  (nucleus)
   Genes: sphk-1

Genes: ttm-5, asah-1, W02F12.2, sms-1, sptl-1, sptl-2, Y37E11AM.3, sphk-1, ces-2, plpp-1.1, spl-1, hyl-2, hyl-1, lagr-1, cerk-1, cgt-1, cgt-2, R08F11.1, hpo-13, klo-1, sqv-3, pigv-1, bre-4, gly-7, gly-15, gly-16, gly-17, gly-18, gly-19, pigm-1, bre-5, stt-3, bus-17, B0024.15, ZC250.2, algn-1, plpr-1, lpin-1, klo-2, bgal-1, F40B5.2, T27F6.6, R05D11.9, asm-2, gana-1, sul-2, C29E4.10, B0205.4, T26C5.3, ctsa-1.1, ctsa-1.2, spp-10, spp-8, hex-1